UMP biosynthesis via de novo pathway in Aedoeadaptatus coxii

Class: Pyrimidine metabolism. Proteins placed by automatic annotation (unreviewed entries).

Sub-pathway: (S)-dihydroorotate from bicarbonate
Step 1 of 3: carbamoyl-phosphate synthase (glutamine-hydrolyzing) (EC 6.3.5.5); carbamoyl-phosphate synthase (ammonia) (EC 6.3.4.16). Genes: carB (HMPREF1863_00149, A0A134AL36)
  hydrogencarbonate + L-glutamine + 2 ATP + H2O = carbamoyl phosphate + L-glutamate + 2 ADP + phosphate + 2 H(+) [RHEA:18633]
  hydrogencarbonate + NH4(+) + 2 ATP = carbamoyl phosphate + 2 ADP + phosphate + 2 H(+) [RHEA:18029]
Step 2 of 3: aspartate carbamoyltransferase (EC 2.1.3.2). Genes: pyrB (HMPREF1863_00153, A0A134ALL6)
  carbamoyl phosphate + L-aspartate = N-carbamoyl-L-aspartate + phosphate + H(+) [RHEA:20013]

Sub-pathway: UMP from orotate
Step 1 of 2: orotate phosphoribosyltransferase (EC 2.4.2.10). Genes: pyrE (HMPREF1863_01170, A0A134AE59)
  orotidine 5'-phosphate + diphosphate = orotate + 5-phospho-alpha-D-ribose 1-diphosphate [RHEA:10380]
Step 2 of 2: orotidine-5'-phosphate decarboxylase (EC 4.1.1.23). Genes: pyrF (HMPREF1863_01168, A0A134AE08)
  orotidine 5'-phosphate + H(+) = UMP + CO2 [RHEA:11596]

Not placed at a step:
Member. Genes: pyrD (HMPREF1863_00151, A0A134AL40)
  (S)-dihydroorotate + A = orotate + AH2 [RHEA:18073]
